Pathway: Nitrogen metabolism - Streptomyces koelreuteriae
KEGG pathway skg00910
Organism: Streptomyces koelreuteriae (Prokaryotes > Bacteria > Actinomycetota > Streptomyces)
Derived from the reference map by orthology, which does not show that the pathway is active here.
Class: Metabolism > Energy metabolism

The biological process of the nitrogen cycle is a complex interplay among different microorganisms catalyzing different reactions, where nitrogen is found in various oxidation states ranging from +5 in nitrate to -3 in ammonia. The core nitrogen cycle involves four reduction pathways and two oxidation pathways. Nitrogen fixation is the process of reducing atmospheric molecular nitrogen to ammonia, a biologically useful reduced form incorporated into amino acids and other vital compounds. The ability of fixing atmospheric nitrogen by the nitrogenase enzyme complex is present in restricted prokaryotes (diazotrophs). The other reduction pathways are assimilatory nitrate reduction and dissimilatory nitrate reduction both for conversion to ammonia, and denitrification. Denitrification is a respiration in which nitrate or nitrite is reduced as a terminal electron acceptor under low oxygen or anoxic conditions, producing gaseous nitrogen compounds (N2, NO and N2O) to the atmosphere. The two oxidation pathways are nitrification and anaerobic ammonium oxidation (anammox). Nitrification is the oxidation of ammonia (NH3) with oxygen into nitrite followed by the oxidation of nitrite into nitrate. The first step is performed by ammonia-oxidizing microorganisms (e.g., Nitrosomonas and Nitrosococcus) and the second step by nitrite-oxidizing microorganisms (e.g., Nitrobacter). Anammox is a biochemical process of oxidizing ammonium (NH4+) into dinitrogen gas (N2) using nitrite as an electron acceptor. It occurs in the anammoxosome, a membrane bound compartment inside the cytoplasm, of anammox bacteria (e.g., Planctomycetes).

Assimilatory nitrate reduction, nitrate => ammonia (module M00531, partly present):
1. Nitrate <=> Nitrite. Nitrite + Acceptor + H2O <=> Nitrate + Reduced acceptor (R00798, EC 1.7.99.-). Catalysed by assimilatory nitrate reductase electron transfer subunit: KJK29_26150; assimilatory nitrate reductase catalytic subunit: KJK29_26225.
2. Nitrite => Ammonia. Ammonia + 3 NAD+ + 2 H2O <=> Nitrite + 3 NADH + 3 H+ (R00787, EC 1.7.1.15). Catalysed by nitrite reductase (NADH) large subunit: nirB (KJK29_26145); nitrite reductase (NADH) small subunit: nirD (KJK29_26140).

Further reactions:
- Ammonia => L-Glutamine. ATP + L-Glutamate + Ammonia <=> ADP + Orthophosphate + L-Glutamine (R00253, EC 6.3.1.2). Catalysed by glutamine synthetase: KJK29_00620, KJK29_04030, glnA (KJK29_27560), KJK29_27775, glnA (KJK29_27855), KJK29_31275.
- L-Glutamate <=> Ammonia. L-Glutamate + NAD+ + H2O <=> 2-Oxoglutarate + Ammonia + NADH + H+ (R00243, EC 1.4.1.2, 1.4.1.3). Catalysed by glutamate dehydrogenase (NAD(P)+): KJK29_04115; glutamate dehydrogenase: KJK29_23035.
- L-Glutamate <=> Ammonia. L-Glutamate + NADP+ + H2O <=> 2-Oxoglutarate + Ammonia + NADPH + H+ (R00248, EC 1.4.1.13, 1.4.1.3, 1.4.1.4). Catalysed by glutamate dehydrogenase (NAD(P)+): KJK29_04115; glutamate dehydrogenase (NADP+): gdhA (KJK29_01155); glutamate synthase (NADPH) large chain: KJK29_07635, gltB (KJK29_28785); glutamate synthase (NADPH) small chain: KJK29_28790, KJK29_29165.
- L-Glutamine => L-Glutamate. 2 L-Glutamate + NADP+ <=> L-Glutamine + 2-Oxoglutarate + NADPH + H+ (R00114, EC 1.4.1.13). Catalysed by glutamate synthase (NADPH) large chain: KJK29_07635, gltB; glutamate synthase (NADPH) small chain: KJK29_28790, KJK29_29165.
- CO2 => HCO3-. HCO3- + H+ <=> CO2 + H2O (R10092, EC 4.2.1.1). Catalysed by carbonic anhydrase: KJK29_00170, KJK29_07320, KJK29_16495, KJK29_26110, KJK29_28450; carbonic anhydrase: KJK29_02305.
- 2-Nitropropane => Nitrite. Ethylnitronate + Oxygen + Reduced FMN <=> Acetaldehyde + Nitrite + FMN + H2O (R00025, EC 1.13.12.16). Catalysed by nitronate monooxygenase: KJK29_25670.

Other genes on the map:
- KJK29_23230: NarK/NasA family nitrate transporter [K02575]
